# Nitrogen metabolism - Panicum virgatum (switchgrass)
KEGG pathway pvir00910
Organism: Panicum virgatum (switchgrass) (Eukaryotes > Plants > Monocots > Grass family)
Derived from the reference map by orthology, which does not show that the pathway is active here.
Class: Metabolism > Energy metabolism

The biological process of the nitrogen cycle is a complex interplay among different microorganisms catalyzing different reactions, where nitrogen is found in various oxidation states ranging from +5 in nitrate to -3 in ammonia. The core nitrogen cycle involves four reduction pathways and two oxidation pathways. Nitrogen fixation is the process of reducing atmospheric molecular nitrogen to ammonia, a biologically useful reduced form incorporated into amino acids and other vital compounds. The ability of fixing atmospheric nitrogen by the nitrogenase enzyme complex is present in restricted prokaryotes (diazotrophs). The other reduction pathways are assimilatory nitrate reduction and dissimilatory nitrate reduction both for conversion to ammonia, and denitrification. Denitrification is a respiration in which nitrate or nitrite is reduced as a terminal electron acceptor under low oxygen or anoxic conditions, producing gaseous nitrogen compounds (N2, NO and N2O) to the atmosphere. The two oxidation pathways are nitrification and anaerobic ammonium oxidation (anammox). Nitrification is the oxidation of ammonia (NH3) with oxygen into nitrite followed by the oxidation of nitrite into nitrate. The first step is performed by ammonia-oxidizing microorganisms (e.g., Nitrosomonas and Nitrosococcus) and the second step by nitrite-oxidizing microorganisms (e.g., Nitrobacter). Anammox is a biochemical process of oxidizing ammonium (NH4+) into dinitrogen gas (N2) using nitrite as an electron acceptor. It occurs in the anammoxosome, a membrane bound compartment inside the cytoplasm, of anammox bacteria (e.g., Planctomycetes).

Assimilatory nitrate reduction, nitrate => ammonia (module M00531, complete in this genome):
1. Nitrate => Nitrite. Nitrite + NAD+ + H2O <=> Nitrate + NADH + H+ (R00794, EC 1.7.1.1, 1.7.1.2). Catalysed by nitrate reductase (NAD(P)H): 120655163, 120657317, 120678409, 120712604, 120712605. Alternatively: Nitrite + NADP+ + H2O <=> Nitrate + NADPH + H+ (R00796, EC 1.7.1.2, 1.7.1.3). Catalysed by nitrate reductase (NAD(P)H): 120655163, 120657317, 120678409, 120712604, 120712605.
2. Nitrite => Ammonia. Ammonia + 2 H2O + 6 Oxidized ferredoxin <=> Nitrite + 6 Reduced ferredoxin + 6 H+ (R00790, EC 1.7.7.1). Catalysed by ferredoxin-nitrite reductase: 120642833, 120653859.

Further reactions:
- Ammonia => L-Glutamine. ATP + L-Glutamate + Ammonia <=> ADP + Orthophosphate + L-Glutamine (R00253, EC 6.3.1.2). Catalysed by glutamine synthetase: 120641001, 120642051, 120657160, 120690807, 120646816, 120692336, 120650000, 120683477, 120699152.
- L-Glutamine => L-Glutamate. 2 L-Glutamate + 2 Oxidized ferredoxin <=> L-Glutamine + 2-Oxoglutarate + 2 Reduced ferredoxin + 2 H+ (R00021, EC 1.4.7.1). Catalysed by glutamate synthase (ferredoxin): 120662072, 120694741.
- L-Glutamate <=> Ammonia. L-Glutamate + NAD+ + H2O <=> 2-Oxoglutarate + Ammonia + NADH + H+ (R00243, EC 1.4.1.3). Catalysed by glutamate dehydrogenase (NAD(P)+): 120641403, 120688277, 120649483, 120682035.
- L-Glutamate <=> Ammonia. L-Glutamate + NADP+ + H2O <=> 2-Oxoglutarate + Ammonia + NADPH + H+ (R00248, EC 1.4.1.3, 1.4.1.4). Catalysed by glutamate dehydrogenase (NAD(P)+): 120641403, 120688277, 120649483, 120682035; glutamate dehydrogenase (NADP+): 120672467, 120709540.
- L-Glutamine => L-Glutamate. 2 L-Glutamate + NAD+ <=> L-Glutamine + 2-Oxoglutarate + NADH + H+ (R00093, EC 1.4.1.14). Catalysed by glutamate synthase (NADH): 120675270, 120707627, 120664696, 120697894.
- CO2 => HCO3-. HCO3- + H+ <=> CO2 + H2O (R10092, EC 4.2.1.1). Catalysed by carbonic anhydrase: 120672750, 120672751, 120672753, 120660929, 120709949, 120709950, 120681556; carbonic anhydrase: 120705206, 120677366, 120677378, 120677471, 120680215, 120696736, 120668116, 120712612, 120669720, 120683977, 120713496, 120640914.
- HCO3- + Cyanate => Carbamate. Cyanate + H+ + HCO3- <=> CO2 + Carbamate (R03546, EC 4.2.1.104). Catalysed by cyanate lyase: 120691477, 120650813.
- Formamide => Ammonia + Formate. Formamide + H2O <=> Formate + Ammonia (R00524, EC 3.5.1.49). Catalysed by formamidase: 120674988, 120708156, 120710187.

Other genes on the map:
- 120676625: probable high-affinity nitrate transporter 2.4 [K02575]
- 120707766: high-affinity nitrate transporter 2.3 [K02575]
- 120695134: high-affinity nitrate transporter 2.1-like [K02575]
- 120695228: high-affinity nitrate transporter 2.1-like [K02575]
- 120695321: high-affinity nitrate transporter 2.1 [K02575]
- 120709536: probable high-affinity nitrate transporter 2.4 [K02575]
- 120710705: high-affinity nitrate transporter 2.3-like [K02575]

Modules complete in this genome:
- Assimilatory nitrate reduction, nitrate => ammonia (M00531)
